Organism: Ceratophyllum demersum
Source: MapMan bin assignment (PLAZA 5.0)

Genes assigned to this bin (2):
- CDE02G3999
- CDE09G1331

MapMan bin: Lipid metabolism > phytosterol biosynthesis > plant sterol pathway > cyclopropylsterol isomerase (CPI)
Identifier: 5.5.1.8
Parent bin: Lipid metabolism > phytosterol biosynthesis > plant sterol pathway
